Chorismate biosynthesis in Alcanivorax hongdengensis A-11-3

Class: Metabolic intermediate biosynthesis. Proteins placed by automatic annotation (unreviewed entries).

Sub-pathway: chorismate from D-erythrose 4-phosphate and phosphoenolpyruvate
Step 1 of 7: 3-deoxy-7-phosphoheptulonate synthase (EC 2.5.1.54). Genes: A11A3_05691 (L0WD73), A11A3_04345 (L0WEM3)
  D-erythrose 4-phosphate + phosphoenolpyruvate + H2O = 7-phospho-2-dehydro-3-deoxy-D-arabino-heptonate + phosphate [RHEA:14717]
Step 2 of 7: 3-dehydroquinate synthase (EC 4.2.3.4). Genes: aroB (A11A3_01395, L0WIV3)
  7-phospho-2-dehydro-3-deoxy-D-arabino-heptonate = 3-dehydroquinate + phosphate [RHEA:21968]
Step 3 of 7: 3-dehydroquinate dehydratase (EC 4.2.1.10). Genes: aroQ (A11A3_16505, L0W834)
  3-dehydroquinate = 3-dehydroshikimate + H2O [RHEA:21096]
Step 4 of 7: shikimate dehydrogenase (NADP(+)) (EC 1.1.1.25). Genes: aroE (A11A3_08900, L0WES2)
  shikimate + NADP(+) = 3-dehydroshikimate + NADPH + H(+) [RHEA:17737]
Step 5 of 7: shikimate kinase (EC 2.7.1.71). Genes: aroK (A11A3_01400, L0WGW1)
  shikimate + ATP = 3-phosphoshikimate + ADP + H(+) [RHEA:13121]
Step 6 of 7: 3-phosphoshikimate 1-carboxyvinyltransferase (EC 2.5.1.19). Genes: aroA (A11A3_13595, L0WBM2)
  3-phosphoshikimate + phosphoenolpyruvate = 5-O-(1-carboxyvinyl)-3-phosphoshikimate + phosphate [RHEA:21256]
Step 7 of 7: chorismate synthase (EC 4.2.3.5). Genes: aroC (A11A3_06440, L0WCX5)
  5-O-(1-carboxyvinyl)-3-phosphoshikimate = chorismate + phosphate [RHEA:21020]
